CRMPs in Sema3A signaling

Organism: Caenorhabditis elegans
Source: Reactome R-CEL-399956

Inferred computationally, by protein orthology, from the curated human pathway; names of forms and residue numbers follow that pathway's proteins.

References, PMID: 17607942

Part of: Semaphorin interactions

Steps in order:

1. Phosphorylation of CRMPs by Cdk5
4 ATP [cytosol] + CRMP's tetramers [cytosol] + Sema3A:Nrp-1:PlexinA:Fyn:pCdk5 [plasma membrane] -> 4 ADP [cytosol] + Sema3A:Nrp-1:PlexinA:Fyn:Cdk5:pCRMP's [plasma membrane]
Catalysed by: Sema3A:Nrp-1:PlexinA:Fyn:pCdk5 [plasma membrane], protein serine/threonine kinase activity (active unit: p-Y15-CDK5 (cdk-5)) (EC 2.7.11.-)
Where:
  CRMP's tetramers = complex of 4 CRMP's 1-5
  CRMP's 1-5 = any of Homologues of CRMP1, Homologues of DPYSL3, Homologues of DPYSL5
  Homologues of CRMP1 = any of unc-33(1-572), CRMP1 (dhp-2), CRMP1 (dhp-1)
  Homologues of DPYSL3 = any of unc-33(1-570), DPYSL3 (dhp-2), DPYSL3 (dhp-1)
  Homologues of DPYSL5 = any of unc-33(1-564), DPYSL5 (dhp-2), DPYSL5 (dhp-1)
  Sema3A:Nrp-1:PlexinA:Fyn:pCdk5 = complex of NRP1:PlexinA1-4:FYN:pCdk5:p53, Sema3A dimer
  NRP1:PlexinA1-4:FYN:pCdk5:p53 = complex of Ghost homologue of NRP1, PlexinA1-4:FYN:pCdk5:p35
  PlexinA1-4:FYN:pCdk5:p35 = complex of Fyn:pCdk5:p35, plx-1
  Fyn:pCdk5:p35 = complex of FYN (src-1), p-Y15-CDK5:p35
  p-Y15-CDK5:p35 = complex of p-Y15-CDK5 (cdk-5), cdka-1
  p-Y15-CDK5 (cdk-5): with O4'-phospho-L-tyrosine at 15
  cdka-1: with N-myristoylglycine at 2
  Sema3A dimer = complex of 2 Homologues of SEMA3A
  Homologues of SEMA3A = any of smp-1, mab-20(21-771), smp-2
  Sema3A:Nrp-1:PlexinA:Fyn:Cdk5:pCRMP's = complex of NRP1:PlexinA1-4:FYN:Cdk5:p53:p-CRMP tetramers, Sema3A dimer
  NRP1:PlexinA1-4:FYN:Cdk5:p53:p-CRMP tetramers = complex of Ghost homologue of NRP1, PlexinA1-4:FYN:Cdk5:p35:p-CRMP tetramers
  PlexinA1-4:FYN:Cdk5:p35:p-CRMP tetramers = complex of Fyn:pCdk5:p35, plx-1, p-CRMP tetramers
  p-CRMP tetramers = complex of 4 Cdk5 phosphorylated CRMP1-5
  Cdk5 phosphorylated CRMP1-5 = any of Homologues of p-S522-CRMP1, Homologues of p-S544-DPYSL4, Homologues of p-S522-DPYSL3, Homologues of p-S534-DPYSL5
  Homologues of p-S522-CRMP1 = any of phospho-unc-33(1-572) {O-phospho-L-serine at 522}, p-S522-CRMP1 (dhp-2), p-S522-CRMP1 (dhp-1)
  p-S522-CRMP1 (dhp-2): with O-phospho-L-serine at 522
  p-S522-CRMP1 (dhp-1): with O-phospho-L-serine at 522
  Homologues of p-S544-DPYSL4 = any of phospho-unc-33(1-572) {O-phospho-L-serine at 544}, p-S544-DPYSL4 (dhp-2), p-S544-DPYSL4 (dhp-1)
  p-S544-DPYSL4 (dhp-2): with O-phospho-L-serine at 544
  p-S544-DPYSL4 (dhp-1): with O-phospho-L-serine at 544
  Homologues of p-S522-DPYSL3 = any of phospho-unc-33(1-570) {O-phospho-L-serine at 522}, p-S522-DPYSL3 (dhp-2), p-S522-DPYSL3 (dhp-1)
  p-S522-DPYSL3 (dhp-2): with O-phospho-L-serine at 522
  p-S522-DPYSL3 (dhp-1): with O-phospho-L-serine at 522
  Homologues of p-S534-DPYSL5 = any of phospho-unc-33(1-564) {O-phospho-L-serine at 534}, p-S534-DPYSL5 (dhp-2), p-S534-DPYSL5 (dhp-1)
  p-S534-DPYSL5 (dhp-2): with O-phospho-L-serine at 534
  p-S534-DPYSL5 (dhp-1): with O-phospho-L-serine at 534
References, PMID: 17607942, 14685275, 12372285
Next: step 2

2. Phosphorylation of CRMPs by GSK3beta
9 ATP [cytosol] + Sema3A:Nrp-1:PlexinA:Fyn:Cdk5:pCRMP's [plasma membrane] -> Sema3A:Nrp-1:PlexinA:Fyn:Cdk5:pCRMP's [plasma membrane] + 9 ADP [cytosol]
Catalysed by: Homologues of GSK3B [cytosol], protein serine/threonine kinase activity (EC 2.7.11.-)
Where:
  Homologues of GSK3B = any of GSK3B (gskl-1), GSK3B (C44H4.6), GSK3B (gsk-3)
References, PMID: 17607942, 15652488, 15676027

Genes (13): C44H4.6, cdk-5, cdka-1, dhp-1, dhp-2, gsk-3, gskl-1, mab-20, plx-1, smp-1, smp-2, src-1, unc-33